A KEGG organism pathway
Organism: Muntiacus reevesi (Reeves' muntjac) (Eukaryotes > Animals > Mammals > Artiodactyla)
Genes are placed on KEGG's reference pathway by orthology. The organism may not use every step.

Reactions
  Ammonia => Carbamoyl phosphate. 2 ATP + Ammonia + CO2 + H2O <=> 2 ADP + Orthophosphate + Carbamoyl phosphate (R00149, EC 6.3.4.16). Catalysed by carbamoyl-phosphate synthase (ammonia): CPS1 (136164948).
  Ammonia => L-Glutamine. ATP + L-Glutamate + Ammonia <=> ADP + Orthophosphate + L-Glutamine (R00253, EC 6.3.1.2). Catalysed by glutamine synthetase: GLUL (136168548).
  L-Glutamate <=> Ammonia. L-Glutamate + NAD+ + H2O <=> 2-Oxoglutarate + Ammonia + NADH + H+ (R00243, EC 1.4.1.3). Catalysed by glutamate dehydrogenase (NAD(P)+): GLUD1 (136159917).
  L-Glutamate <=> Ammonia. L-Glutamate + NADP+ + H2O <=> 2-Oxoglutarate + Ammonia + NADPH + H+ (R00248, EC 1.4.1.3). Catalysed by glutamate dehydrogenase (NAD(P)+): GLUD1.
  CO2 => HCO3-. HCO3- + H+ <=> CO2 + H2O (R10092, EC 4.2.1.1). Catalysed by carbonic anhydrase: CA7 (136158703), CA12 (136172622); carbonic anhydrase 2: 136144813; carbonic anhydrase 4: CA4 (136149063).

The pathway described above: Nitrogen metabolism - Muntiacus reevesi (Reeves' muntjac)
KEGG pathway mree00910
Class: Metabolism > Energy metabolism
